Sulfate/Sulfite Metabolism (SMP0063690, PW064672)

Organism: Mus musculus
Category: Metabolite Pathway / Metabolic
Propagated by homology from PW000040

Description
This pathway illustrates the conversion of sulfite to sulfate (via sulfate oxidase) and subsequent generation of adenylylsulfate (APS) via 3'-phosphoadenosine 5'-phosphosulfate synthase 2. APS is converted to phosphoadenylyl-sulfate (PAPS) via adenylylsulfate kinase. APS can also be regenerated from PAPS by 3'(2'), 5'-bisphosphate nucleotidase 1. PAPS is eventually converted to adenosine bisophosphate (PAP) through the action of several different enzymes including aryl sulfotransferase, chondroitin 4-sulfotransferase 13 and estrone sulfotransferase. The metabolism pathway in question is important for many reasons. Recall, that the sulfite ion is in fact the conjugate base of sulfurous acid. Moreover, this ion is found naturally in one of the worlds most popular beverages, wines. Beyond its natural occurence, sulfite ion had the property of stopping fermentation. As such, the addition of it to products such as wine can be used either as a preservative or to stop the fermentation process at a moment which is of interest. Finally, this preservation property goes beyond merely wines, and finds utility in dried fruits, potatoes, etc.

Proteins
Estrogen sulfotransferase, testis isoform (Sult1e1, P49891); Sulfotransferase family cytosolic 2B member 1 (Sult2b1, O35400); Inositol monophosphatase 3 (Bpnt2, Q80V26); Carbohydrate sulfotransferase 10 (Chst10, Q6PGK7)

Metabolites
Adenosine 3',5'-diphosphate; Adenosine diphosphate; Adenosine phosphosulfate; Adenosine triphosphate; Chondroitin; Chondroitin 4-sulfate; Estrone; Estrone sulfate; Hydrogen peroxide; Oxygen; Phenol; Phenol sulphate; Phosphate; Phosphoadenosine phosphosulfate; Propyl alcohol; Propyl sulfate; Pyrophosphate; Sulfate; Sulfite; Water

Reactions and transport
1. Sulfite + Water + Oxygen <=> Hydrogen peroxide + Sulfate; enzyme: Sulfite oxidase, mitochondrial; EC 1.8.3.1; in Mitochondrion
2. Sulfate + Adenosine triphosphate => Adenosine phosphosulfate + Pyrophosphate; in Cytoplasm
3. Adenosine phosphosulfate + Adenosine triphosphate => Adenosine diphosphate + Phosphoadenosine phosphosulfate; in Cytoplasm
4. Phosphoadenosine phosphosulfate + Propyl alcohol => Adenosine 3',5'-diphosphate + Propyl sulfate; enzyme: Sulfotransferase family cytosolic 2B member 1 (Sult2b1); EC 2.8.2.2; in Cytosol
5. Chondroitin + Phosphoadenosine phosphosulfate => Adenosine 3',5'-diphosphate + Chondroitin 4-sulfate; enzyme: Carbohydrate sulfotransferase 10 (Chst10); EC 2.8.2.5; in Cytosol
6. Water + Phosphoadenosine phosphosulfate => Adenosine phosphosulfate + Phosphate; enzyme: Inositol monophosphatase 3 (Bpnt2); EC 3.1.3.7; in Cytoplasm
7. Phosphoadenosine phosphosulfate + Phenol => Phenol sulphate + Adenosine 3',5'-diphosphate; enzyme: Sulfotransferase 1A1; EC 2.8.2.1; in Cytoplasm
8. Estrone + Phosphoadenosine phosphosulfate => Adenosine 3',5'-diphosphate + Estrone sulfate; enzyme: Estrogen sulfotransferase (Sult1e1); EC 2.8.2.4; in Cytoplasm

References
PMID 16141072, PMID 15489334, PMID 21183079, PMID 9671738, PMID 9771708, PMID 10224133, PMID 7750469, PMID 9360604